Organism: Eragrostis curvula
Source: MapMan bin assignment (PLAZA 5.0)

Complex (10):
EJB05_01835, EJB05_04572, EJB05_10757, EJB05_27957, EJB05_28125, EJB05_32586, EJB05_43321, EJB05_48716, EJB05_53974, EJB05_55284

Recruiting (15):
EJB05_01094, EJB05_01110, EJB05_12494, EJB05_12495, EJB05_12991, EJB05_13008, EJB05_13014, EJB05_21951, EJB05_25537, EJB05_26696, EJB05_30631, EJB05_32109, EJB05_46634, EJB05_53333, EJB05_55212

MapMan bin: Vesicle trafficking > ER export trafficking > Coat protein II (COPII) coatomer machinery
Identifier: 22.1.1
Parent bin: Vesicle trafficking > ER export trafficking
Child terms with annotated genes: Vesicle trafficking > ER export trafficking > Coat protein II (COPII) coatomer machinery > coat protein complex (10); Vesicle trafficking > ER export trafficking > Coat protein II (COPII) coatomer machinery > coat protein recruiting (15)
